A KEGG organism pathway
Organism: Methanofollis formosanus (Prokaryotes > Archaea > Methanobacteriota > Methanofollis)
The steps and any description are KEGG's general ones. This genome's genes are matched to them by orthology.
Only part of this genome's gene assignments is listed here.

[Reaction sequence 1]
1. UDP-N-acetyl-alpha-D-glucosamine => UDP-N-acetyl-2-amino-2-deoxy-D-glucuronate. UDP-N-acetyl-alpha-D-glucosamine + 2 NAD+ + H2O <=> UDP-N-acetyl-2-amino-2-deoxy-D-glucuronate + 2 NADH + 2 H+ (R00421, EC 1.1.1.136). Catalysed by UDP-N-acetyl-D-glucosamine/UDP-N-acetyl-D-galactosamine dehydrogenase: E2N92_02840, E2N92_10750; UDP-N-acetyl-D-glucosamine dehydrogenase: E2N92_10495.
2. UDP-N-acetyl-2-amino-2-deoxy-D-glucuronate <=> UDP-N-acetyl-D-galactosaminuronic acid (R08706, EC 5.1.3.45). Catalysed by UDP-N-acetylglucosamine/UDP-N-acetyl-alpha-D-glucosaminouronate 4-epimerase: E2N92_02835, E2N92_10755, E2N92_10760.
3. From the substrate of step 1: UDP-N-acetyl-alpha-D-glucosamine <=> UDP-N-acetyl-D-galactosamine (R00418, EC 5.1.3.7). Catalysed by UDP-N-acetylglucosamine/UDP-N-acetyl-alpha-D-glucosaminouronate 4-epimerase: E2N92_02835, E2N92_10755, E2N92_10760.
4. UDP-N-acetyl-D-galactosamine => UDP-N-acetyl-D-galactosaminuronic acid. UDP-N-acetyl-D-galactosamine + 2 NAD+ + H2O <=> UDP-N-acetyl-D-galactosaminuronic acid + 2 NADH + 2 H+ (R06894, EC 1.1.1.-). Catalysed by UDP-N-acetyl-D-glucosamine/UDP-N-acetyl-D-galactosamine dehydrogenase: E2N92_02840, E2N92_10750.

[Reaction sequence 2]
1. UDP-N-acetyl-alpha-D-glucosamine <=> UDP-N-acetyl-D-mannosamine (R00420, EC 5.1.3.14). Catalysed by UDP-N-acetylglucosamine 2-epimerase (non-hydrolysing): E2N92_02935.
2. UDP-N-acetyl-D-mannosamine => UDP-N-acetyl-D-mannosaminouronate. UDP-N-acetyl-D-mannosamine + 2 NAD+ + H2O <=> UDP-N-acetyl-D-mannosaminouronate + 2 NADH + 2 H+ (R03317, EC 1.1.1.336). Catalysed by UDP-N-acetyl-D-mannosaminuronic acid dehydrogenase: E2N92_02830, E2N92_07205, E2N92_10560.

[Reaction sequence 3 (genes listed for only part of it)]
1. D-Glucose 1-phosphate => dTDP-glucose. dTTP + D-Glucose 1-phosphate <=> Diphosphate + dTDP-glucose (R02328, EC 2.7.7.24). Catalysed by glucose-1-phosphate thymidylyltransferase: E2N92_07180, E2N92_12685; UDP-N-acetylglucosamine diphosphorylase / glucose-1-phosphate thymidylyltransferase / UDP-N-acetylgalactosamine diphosphorylase / glucosamine-1-phosphate N-acetyltransferase / galactosamine-1-phosphate N-acetyltransferase: E2N92_07175.
2. dTDP-glucose => dTDP-4-oxo-6-deoxy-D-glucose. dTDP-glucose <=> dTDP-4-oxo-6-deoxy-D-glucose + H2O (R06513, EC 4.2.1.46). Catalysed by dTDP-glucose 4,6-dehydratase: rfbB (E2N92_12690).
3. dTDP-4-oxo-6-deoxy-D-glucose <=> dTDP-4-dehydro-beta-L-rhamnose (R06514, EC 5.1.3.13). Catalysed by dTDP-4-dehydrorhamnose 3,5-epimerase: E2N92_02265.
4. dTDP-4-dehydro-beta-L-rhamnose => dTDP-L-rhamnose. Reaction R02777.

[Reaction sequence 4 (genes listed for only part of it)]
1. UDP-N-acetyl-alpha-D-glucosamine => UDP-2-acetamido-2,6-dideoxy-beta-L-arabino-hexos-4-ulose. Reaction R09697.
2. UDP-2-acetamido-2,6-dideoxy-beta-L-arabino-hexos-4-ulose <=> UDP-2-acetamido-2,6-dideoxy-beta-L-lyxo-4-hexulose (R12553, EC 1.1.1.367). Catalysed by UDP-2-acetamido-2,6-beta-L-arabino-hexul-4-ose reductase: E2N92_02925.
3. UDP-2-acetamido-2,6-dideoxy-beta-L-lyxo-4-hexulose => UDP-2-acetamido-2,6-dideoxy-beta-L-talose. UDP-2-acetamido-2,6-dideoxy-beta-L-lyxo-4-hexulose + NADPH + H+ <=> UDP-2-acetamido-2,6-dideoxy-beta-L-talose + NADP+ (R12552, EC 1.1.1.367). Catalysed by UDP-2-acetamido-2,6-beta-L-arabino-hexul-4-ose reductase: E2N92_02925.
4. UDP-2-acetamido-2,6-dideoxy-beta-L-talose <=> UDP-N-acetyl-beta-L-fucosamine (R10676, EC 5.1.3.28). Catalysed by UDP-N-acetyl-L-fucosamine synthase: E2N92_02920.

[Further reactions]
UDP-glucose => UDP-glucuronate. UDP-glucose + H2O + 2 NAD+ <=> UDP-glucuronate + 2 NADH + 2 H+ (R00286, EC 1.1.1.22). Catalysed by UDPglucose 6-dehydrogenase: E2N92_10695.
D-Mannose 1-phosphate <=> GDP-mannose. GTP + D-Mannose 1-phosphate <=> Diphosphate + GDP-mannose (R00885, EC 2.7.7.13). Catalysed by mannose-1-phosphate guanylyltransferase: E2N92_04420; mannose-1-phosphate guanylyltransferase / mannose-6-phosphate isomerase: E2N92_10765.
D-Glucose 1-phosphate <=> UDP-glucose. UTP + D-Glucose 1-phosphate <=> Diphosphate + UDP-glucose (R00289, EC 2.7.7.9). Catalysed by UTP--glucose-1-phosphate uridylyltransferase: galU (E2N92_10700).
N-Acetyl-alpha-D-glucosamine 1-phosphate => UDP-N-acetyl-alpha-D-glucosamine. UTP + N-Acetyl-alpha-D-glucosamine 1-phosphate <=> Diphosphate + UDP-N-acetyl-alpha-D-glucosamine (R00416, EC 2.7.7.23). Catalysed by UDP-N-acetylglucosamine diphosphorylase / glucose-1-phosphate thymidylyltransferase / UDP-N-acetylgalactosamine diphosphorylase / glucosamine-1-phosphate N-acetyltransferase / galactosamine-1-phosphate N-acetyltransferase: E2N92_07175.

This pathway is O-Antigen nucleotide sugar biosynthesis - Methanofollis formosanus.
KEGG pathway mfk00541
Class: Metabolism > Glycan biosynthesis and metabolism

[Modules complete in this genome]
UDP-GalNAcA biosynthesis, UDP-GlcNAc => UDP-GalNAcA (M01036)
UDP-ManNAcA biosynthesis, UDP-GlcNAc => UDP-ManNAcA (M01014)
